A KEGG organism pathway
Organism: Streptomyces platensis (Prokaryotes > Bacteria > Actinomycetota > Streptomyces)
Derived from the reference map by orthology, which does not show that the pathway is active here.
Only part of this genome's gene assignments is listed here.

## Reactions
Bromoxynil => 3,5-Dibromo-4-hydroxybenzamide. Bromoxynil + H2O <=> 3,5-Dibromo-4-hydroxybenzamide (R07780, EC 4.2.1.84). Catalysed by nitrile hydratase subunit alpha: CP981_10135.
5-Fluoromuconolactone => 2-Maleylacetate. 5-Fluoromuconolactone + H2O <=> 2-Maleylacetate + Hydrofluoric acid (R08120, EC 3.1.1.45). Catalysed by carboxymethylenebutenolidase: CP981_02620, CP981_16815.
4-Fluoromuconolactone => 2-Maleylacetate. 4-Fluoromuconolactone + H2O <=> 2-Maleylacetate + Hydrofluoric acid (R08121, EC 3.1.1.45). Catalysed by carboxymethylenebutenolidase: CP981_02620, CP981_16815.

Name of this pathway: Fluorobenzoate degradation - Streptomyces platensis
KEGG pathway spla00364
Class: Metabolism > Xenobiotics biodegradation and metabolism
